Sphingolipid metabolism in Tannerella serpentiformis
Subsystem of 712710.42 (emmamglass/ProbioticsAndWomensHealth), a genome-scale metabolic model of Tannerella serpentiformis. It holds 4 reactions and 8 genes.
The model file names no subsystems; reactions are grouped by the subsystem or pathway that their identifiers have in BiGG, VMH, KEGG or MetaCyc, so a group may be only a fragment of its pathway.
The model names genes by KEGG entries, such as hma:rrnAC0858. These are probably homologs, not this organism's own genes.

- Sulfatide + H2O ⇌ Cerebroside + Sulfate + H+ in the cytosol. Sulfatide sulfohydrolase (EC 3.1.6.1, 3.1.6.8), encoded by hma:rrnAC0858.
- 5-acetamido-3,5-dideoxy-D-glycero-beta-D-galacto-non-2-ulopyranosonate + Cerebroside ⇌ GM4 + H2O in the cytosol. Acylneuraminyl hydrolase (EC 3.2.1.18), encoded by grw:FTO74_06220.
- LacCer + H2O ⇌ alpha-D-Galactose + Glucocerebroside in the cytosol. R06099 (EC 3.2.1.23), encoded by pfus:ADJ77_01075 or alus:STSP2_02529 or lrs:PX52LOC_03356 or jag:GJA_582 or pmz:HMPREF0659_A6062.
- Glucocerebroside + H2O ⇌ Ceramide + ALPHA-D-GLUCOSE in the cytosol. D-Glucosyl-N-acylsphingosine glucohydrolase (EC 3.2.1.45), encoded by pjd:Pjdr2_3554.